superpathway of branched chain amino acid biosynthesis

Organism: Arabidopsis lyrata
Source: AlyrataCyc enzyme list, placed on PMN pathways by enzyme name (computationally predicted pathway/genome database)

Identifier: BRANCHED-CHAIN-AA-SYN-PWY
Synonyms: superpathway of L-leucine, L-valine, and L-isoleucine biosynthesis
Pathway class: Proteinogenic Amino Acid Biosynthesis
Sub-pathways: L-valine biosynthesis; L-isoleucine biosynthesis I (from threonine); L-leucine biosynthesis
Linked pathways: L-threonine -> L-threonine biosynthesis
Evidence in the reference record: computational

Steps:
[L-valine biosynthesis]
1. H+ + 2 pyruvate => (S)-2-acetolactate + CO2 (EC 2.2.1.6; ACETOLACTSYN-RXN)
   enzyme: acetolactate synthase, encoded by AL6G12150, AL6G27190, AL5G28010, AL4G27070
2. (S)-2-acetolactate + NADPH + H+ => (2R)-2,3-dihydroxy-3-methylbutanoate + NADP+ (EC 1.1.1.86; ACETOLACTREDUCTOISOM-RXN)
   enzyme: (2R)-2,3-dihydroxy-3-methylbutanoate:NADP+ oxidoreductase (isomerizing), encoded by AL5G40370
3. (2R)-2,3-dihydroxy-3-methylbutanoate => 3-methyl-2-oxobutanoate + H2O (EC 4.2.1.9; DIHYDROXYISOVALDEHYDRAT-RXN)
   enzyme: 2,3-dihydroxy-isovalerate dehydratase, encoded by AL3G39610, AL3G38460
4. L-glutamate + 3-methyl-2-oxobutanoate <=> L-valine + 2-oxoglutarate (EC 2.6.1.42; BRANCHED-CHAINAMINOTRANSFERVAL-RXN)
   no enzyme is linked to this step in the database
[L-leucine biosynthesis]
5. acetyl-CoA + 3-methyl-2-oxobutanoate + H2O => (2S)-2-isopropylmalate + coenzyme A + H+ (EC 2.3.3.13; 2-ISOPROPYLMALATESYN-RXN)
   enzyme: 2-isopropylmalate synthase, encoded by AL6G34140, AL6G34170, AL6G34150, AL2G33895, AL1G30940
6. (2S)-2-isopropylmalate <=> 2-isopropylmaleate + H2O (EC 4.2.1.33; 3-ISOPROPYLMALISOM-RXN)
   enzyme: (2S)-2-isopropylmalate hydro-lyase (2-isopropylmaleate-forming), encoded by AL4G41750, AL5G40810, AL4G41740, AL4G28570, AL9U10130
7. 2-isopropylmaleate + H2O <=> (2R,3S)-3-isopropylmalate (EC 4.2.1.33; RXN-8991)
   enzyme: 3-isopropylmalate dehydratase, encoded by AL4G41750, AL5G40810, AL4G41740, AL4G28570, AL9U10130
8. (2R,3S)-3-isopropylmalate + NAD+ => (2S)-2-isopropyl-3-oxosuccinate + NADH + H+ (EC 1.1.1.85; 3-ISOPROPYLMALDEHYDROG-RXN)
   enzyme: 3-isopropylmalate dehydrogenase, encoded by AL6G24870, AL2G27350, AL2G40900, AL2G40910, AL1G50860
9. H+ + (2S)-2-isopropyl-3-oxosuccinate => 4-methyl-2-oxopentanoate + CO2 (RXN-7800; spontaneous)
10. L-glutamate + 4-methyl-2-oxopentanoate <=> L-leucine + 2-oxoglutarate (EC 2.6.1.6, 2.6.1.42; BRANCHED-CHAINAMINOTRANSFERLEU-RXN)
   enzyme: leucine transaminase, encoded by AL3G15610, AL6G39600, AL6G40910, AL3G33180, AL2G29950, AL5G29630, AL1G57690, AL1G57740, AL1G20774, AL1G57670, AL8G43500, AL1G57710, AL1G20760
[L-isoleucine biosynthesis I (from threonine)]
11. L-threonine => (Z)-2-aminobutenoate + H2O (RXN-15122)
   enzyme: threonine deaminase, encoded by AL3G21380
12. (Z)-2-aminobutenoate => 2-iminobutanoate (RXN-15121; spontaneous)
13. 2-iminobutanoate + H2O => 2-oxobutanoate + ammonium (EC 3.5.99.10; RXN-15123; spontaneous)
   follows step 11
14. H+ + pyruvate + 2-oxobutanoate => (S)-2-aceto-2-hydroxybutanoate + CO2 (EC 2.2.1.6; ACETOOHBUTSYN-RXN)
   no enzyme is linked to this step in the database
   follows step 11
15. H+ + (S)-2-aceto-2-hydroxybutanoate + NADPH => (R)-2,3-dihydroxy-3-methylpentanoate + NADP+ (EC 1.1.1.86; ACETOOHBUTREDUCTOISOM-RXN)
   no enzyme is linked to this step in the database
16. (R)-2,3-dihydroxy-3-methylpentanoate => (3S)-3-methyl-2-oxopentanoate + H2O (EC 4.2.1.9; DIHYDROXYMETVALDEHYDRAT-RXN)
   no enzyme is linked to this step in the database
17. L-glutamate + (3S)-3-methyl-2-oxopentanoate => L-isoleucine + 2-oxoglutarate (EC 2.6.1.42; BRANCHED-CHAINAMINOTRANSFERILEU-RXN)
   no enzyme is linked to this step in the database

Genes (36): AL6G12150, AL6G27190, AL5G28010, AL4G27070, AL5G40370, AL3G39610, AL3G38460, AL6G34140, AL6G34170, AL6G34150, AL2G33895, AL1G30940, AL4G41750, AL5G40810, AL4G41740, AL4G28570, AL9U10130, AL6G24870, AL2G27350, AL2G40900, AL2G40910, AL1G50860, AL3G15610, AL6G39600, AL6G40910, AL3G33180, AL2G29950, AL5G29630, AL1G57690, AL1G57740, AL1G20774, AL1G57670, AL8G43500, AL1G57710, AL1G20760, AL3G21380
